Acetyl-CoA biosynthesis in Cronobacter sakazakii ATCC BAA-894

Class: Metabolic intermediate biosynthesis. Proteins placed by automatic annotation (unreviewed entries).

Sub-pathway: acetyl-CoA from acetate
Step 2 of 2: phosphate acetyltransferase (EC 2.3.1.8). Genes: ESA_00922 (A7MH43)
  acetyl-CoA + phosphate = acetyl phosphate + CoA [RHEA:19521]
